Carbohydrate-active enzymes of one genome, by CAZy family (locus or protein name [GenBank protein]).
Glycoside Hydrolases (GH) in 3 proteins; GlycosylTransferases (GT) in 17 proteins; Carbohydrate Esterases (CE) in 1 proteins

GH18 (1): PHILAsVB114_05940 [ASY28147.1]
GH25 (1): PHILAsVB114_05305 [ASY28035.1]
GHnc (1): PHILAsVB114_01065 [ASY27273.1]
GT1 (1): PHILAsVB114_04740 [ASY27935.1]
GT2 (5): PHILAsVB114_01850 [ASY27418.1]; PHILAsVB114_04210 [ASY27841.1]; PHILAsVB114_03545 [ASY27724.1]; PHILAsVB114_06620 [ASY28267.1]; PHILAsVB114_01685 [ASY27389.1]
GT4 (6): PHILAsVB114_03140 [ASY27651.1]; PHILAsVB114_00670 [ASY27205.1]; PHILAsVB114_00570 [ASY27186.1]; PHILAsVB114_05205 [ASY28017.1]; PHILAsVB114_05210 [ASY28018.1]; PHILAsVB114_02820 [ASY27595.1]
GT28 (1): PHILAsVB114_04100 [ASY27822.1]
GT39 (1): PHILAsVB114_00910 [ASY27249.1]
GT51 (1): PHILAsVB114_06810 [ASY28303.1]
GT119 (2): PHILAsVB114_04105 [ASY27823.1]; PHILAsVB114_02210 [ASY28348.1]
CE14 (1): PHILAsVB114_01810 [ASY27410.1]

This is Candidatus Planktophila limnetica.